A KEGG organism pathway
Organism: Fructilactobacillus hinvesii (Prokaryotes > Bacteria > Bacilli > Fructilactobacillus)
The steps and any description are KEGG's general ones. This genome's genes are matched to them by orthology.

## Reaction sequence 1 (genes listed for only part of it)
Step 1: L-Aspartate => 4-Phospho-L-aspartate. ATP + L-Aspartate <=> ADP + 4-Phospho-L-aspartate (R00480, EC 2.7.2.4). Catalysed by aspartate kinase: M3M39_01010.
Step 2: 4-Phospho-L-aspartate => L-Aspartate 4-semialdehyde. L-Aspartate 4-semialdehyde + Orthophosphate + NADP+ <=> 4-Phospho-L-aspartate + NADPH + H+ (R02291, EC 1.2.1.11). Catalysed by aspartate-semialdehyde dehydrogenase: M3M39_00980.
Step 3: L-Aspartate 4-semialdehyde <=> L-Homoserine. L-Homoserine + NAD+ <=> L-Aspartate 4-semialdehyde + NADH + H+ (R01773, EC 1.1.1.3). Catalysed by homoserine dehydrogenase: M3M39_03165. Alternatively: L-Homoserine + NADP+ <=> L-Aspartate 4-semialdehyde + NADPH + H+ (R01775, EC 1.1.1.3). Catalysed by homoserine dehydrogenase: M3M39_03165.
Step 4: L-Homoserine <=> O-Succinyl-L-homoserine. Reaction R01777. No gene is listed for this step.
Step 5: O-Succinyl-L-homoserine => L-Cystathionine. Reaction R03260. No gene is listed for this step.
Step 6: From the product of step 3: L-Homoserine => O-Phospho-L-homoserine. ATP + L-Homoserine <=> ADP + O-Phospho-L-homoserine (R01771, EC 2.7.1.39). Catalysed by homoserine kinase: thrB (M3M39_03175).
Step 7: O-Phospho-L-homoserine => L-Cystathionine. Reaction R13363. No gene is listed for this step.
Step 8: L-Cystathionine => L-Homocysteine. Reaction R01286. No gene is listed for this step.
Step 9: L-Homocysteine => L-Methionine. Reaction R00946 or R04405. No gene is listed for this step.

## Reaction sequence 2 (genes listed for only part of it)
Step 1: L-Methionine => S-Adenosyl-L-methionine. Orthophosphate + Diphosphate + S-Adenosyl-L-methionine <=> ATP + L-Methionine + H2O (R00177, EC 2.5.1.6). Catalysed by S-adenosylmethionine synthetase: metK (M3M39_04170).
Step 2: S-Adenosyl-L-methionine => S-Adenosyl-L-homocysteine. Reaction R10404. No gene is listed for this step.
Step 3: S-Adenosyl-L-homocysteine => S-Ribosyl-L-homocysteine. S-Adenosyl-L-homocysteine + H2O <=> S-Ribosyl-L-homocysteine + Adenine (R00194, EC 3.2.2.9). Catalysed by adenosylhomocysteine nucleosidase: M3M39_03865.
Step 4: S-Ribosyl-L-homocysteine => L-Homocysteine. S-Ribosyl-L-homocysteine <=> (S)-4,5-Dihydroxypentane-2,3-dione + L-Homocysteine (R01291, EC 4.4.1.21). Catalysed by S-ribosylhomocysteine lyase: M3M39_03430.
Step 5: L-Homocysteine => L-Cystathionine. Reaction R10305. No gene is listed for this step.
Step 6: L-Cystathionine <=> L-Cysteine. Reaction R01001. No gene is listed for this step.

## Further reactions
  5'-Methylthioadenosine => 5-Methylthio-D-ribose. 5'-Methylthioadenosine + H2O <=> Adenine + 5-Methylthio-D-ribose (R01401, EC 3.2.2.9). Catalysed by adenosylhomocysteine nucleosidase: M3M39_03865.
  4-Methylthio-2-oxobutanoic acid <=> L-Methionine. L-Glutamine + 4-Methylthio-2-oxobutanoic acid <=> 2-Oxoglutaramate + L-Methionine (R12507, EC 2.6.1.117). Catalysed by L-glutamine---4-(methylsulfanyl)-2-oxobutanoate aminotransferase: M3M39_01740.
  L-Homocysteine => L-Methionine. S-Methyl-L-methionine + L-Homocysteine <=> 2 L-Methionine (R11063, EC 2.1.1.10). Catalysed by homocysteine S-methyltransferase: mmuM (M3M39_06995).
  (S)-2-Aminobutanoate => gamma-L-Glutamyl-L-2-aminobutyrate. ATP + L-Glutamate + (S)-2-Aminobutanoate <=> ADP + Orthophosphate + gamma-L-Glutamyl-L-2-aminobutyrate (R10993, EC 6.3.2.2). Catalysed by glutamate---cysteine ligase: M3M39_05540.
  Mercaptopyruvate => 3-Mercaptolactate. 3-Mercaptolactate + NAD+ <=> Mercaptopyruvate + NADH + H+ (R03104, EC 1.1.1.27). Catalysed by L-lactate dehydrogenase: M3M39_02890, M3M39_06990.
  3-Phosphonooxypyruvate <=> 3-Phospho-D-glycerate. 3-Phospho-D-glycerate + NAD+ <=> 3-Phosphonooxypyruvate + NADH + H+ (R01513, EC 1.1.1.95). Catalysed by D-3-phosphoglycerate dehydrogenase / 2-oxoglutarate reductase: M3M39_03415.

Name of this pathway: Cysteine and methionine metabolism - Fructilactobacillus hinvesii
KEGG pathway fhin00270
Class: Metabolism > Amino acid metabolism

Cysteine and methionine are sulfur-containing amino acids. Cysteine is synthesized from serine through different pathways in different organism groups. In bacteria and plants, cysteine is converted from serine (via acetylserine) by transfer of hydrogen sulfide. In animals, methionine-derived homocysteine is used as sulfur source and its condensation product with serine (cystathionine) is converted to cysteine. Cysteine is metabolized to pyruvate in multiple routes. Methionine is an essential amino acid, which animals cannot synthesize. In bacteria and plants, methionine is synthesized from aspartate. S-Adenosylmethionine (SAM), synthesized from methionine and ATP, is a methyl group donor in many important transfer reactions including DNA methylation for regulation of gene expression. SAM may also be used to regenerate methionine in the methionine salvage pathway.
